Ligand: cntn5
Organism: Xenopus tropicalis

Receptors in cell-cell communication lists:
ptprg: listed by ConnectomeDB2025; inferred from the human pair; PMID 20133774